Organism: Petunia axillaris
Source: MapMan bin assignment (PLAZA 5.0)

Subgroup 1 (3):
Peaxi162Scf00123g00096, Peaxi162Scf00858g00215, Peaxi162Scf00488g00074

Substrate adaptor of regulatory SCF ubiquitin ligase (5):
Peaxi162Scf00015g00033, Peaxi162Scf00015g10032, Peaxi162Scf00207g00092, Peaxi162Scf00249g00815, Peaxi162Scf00463g00024

Substrate adaptor of regulatory SCF ubiquitin ligase (3):
Peaxi162Scf00100g00036, Peaxi162Scf00336g00003, Peaxi162Scf00824g00019

MapMan bin: Secondary metabolism > phenolics > p-coumaroyl-CoA biosynthesis > phenylalanine ammonia lyase activity
Identifier: 9.2.1.1
Parent bin: Secondary metabolism > phenolics > p-coumaroyl-CoA biosynthesis
Child terms with annotated genes: Secondary metabolism > phenolics > p-coumaroyl-CoA biosynthesis > phenylalanine ammonia lyase activity > phenylalanine ammonia lyase (PAL) (3); Secondary metabolism > phenolics > p-coumaroyl-CoA biosynthesis > phenylalanine ammonia lyase activity > substrate adaptor of regulatory SCF ubiquitin ligase (KFB-PAL) (5); Secondary metabolism > phenolics > p-coumaroyl-CoA biosynthesis > phenylalanine ammonia lyase activity > substrate adaptor of regulatory SCF ubiquitin ligase (SAGL1) (3)
